Organism: Polaribacter reichenbachii. Proteins placed by automatic annotation (unreviewed entries).

Sub-pathway: (S)-malate from fumarate
Step 1 of 1: fumarate hydratase (EC 4.2.1.2). Genes: fumC (LPB301_09300, A0A1B8U0A6)
  (S)-malate = fumarate + H2O [RHEA:12460]

Sub-pathway: isocitrate from oxaloacetate
Step 1 of 2: citrate synthase (unknown stereospecificity) (EC 2.3.3.16); citrate (Si)-synthase (EC 2.3.3.1). Genes: gltA (LPB301_14270, A0A1B8TWG7)
  oxaloacetate + acetyl-CoA + H2O = citrate + CoA + H(+) [RHEA:16845]
Step 2 of 2: aconitate hydratase (EC 4.2.1.3). Genes: LPB301_08365 (A0A1B8U1I8)
  citrate = D-threo-isocitrate [RHEA:10336]

Sub-pathway: succinate from succinyl-CoA (ligase route)
Step 1 of 1: succinate--CoA ligase (ADP-forming) (EC 6.2.1.5); succinate--CoA ligase (GDP-forming) (EC 6.2.1.4). Genes: sucC (LPB301_15925, A0A1B8TPM4), sucD (LPB301_04525, A0A1B8U5E6)
  succinate + ATP + CoA = succinyl-CoA + ADP + phosphate [RHEA:17661]
  GTP + succinate + CoA = succinyl-CoA + GDP + phosphate [RHEA:22120]

Pathway: tricarboxylic acid cycle (carbohydrate metabolism) in Polaribacter reichenbachii.
